Organism: Nonomuraea dietziae. Proteins placed by automatic annotation (unreviewed entries).

Member: anhydro-N-acetylmuramic acid kinase (EC 2.7.1.170). Genes: anmK (FHR33_004350, A0A7W5VB24)
  1,6-anhydro-N-acetyl-beta-muramate + ATP + H2O = N-acetyl-D-muramate 6-phosphate + ADP + H(+) [RHEA:24952]

Pathway: peptidoglycan recycling (cell wall biogenesis) in Nonomuraea dietziae.
